L-isoleucine biosynthesis in Marinobacter salinexigens

Class: Amino-acid biosynthesis. Proteins placed by automatic annotation (unreviewed entries).

Sub-pathway: 2-oxobutanoate from L-threonine
Step 1 of 1: threonine ammonia-lyase (EC 4.3.1.19). Genes: ilvA (FWJ25_00735, A0A5B0VMA3)
  L-threonine = 2-oxobutanoate + NH4(+) [RHEA:22108]

Sub-pathway: L-isoleucine from 2-oxobutanoate
Step 1 of 4: acetolactate synthase (EC 2.2.1.6). Genes: FWJ25_18785 (A0A5B0V943), FWJ25_16265 (A0A5B0VAP0), ilvN (FWJ25_16270, A0A5B0VBV5)
  2 pyruvate + H(+) = (2S)-2-acetolactate + CO2 [RHEA:25249]
Step 2 of 4: ketol-acid reductoisomerase (NADP(+)) (EC 1.1.1.86); ketol-acid reductoisomerase [NAD(P)(+)] (EC 1.1.1.383). Genes: ilvC (FWJ25_16275, A0A5B0VB45)
  (2R)-2,3-dihydroxy-3-methylbutanoate + NADP(+) = (2S)-2-acetolactate + NADPH + H(+) [RHEA:22068]
  (2R,3R)-2,3-dihydroxy-3-methylpentanoate + NADP(+) = (S)-2-ethyl-2-hydroxy-3-oxobutanoate + NADPH + H(+) [RHEA:13493]
Step 3 of 4: dihydroxy-acid dehydratase (EC 4.2.1.9). Genes: ilvD (FWJ25_11690, A0A5B0VEY0)
  (2R,3R)-2,3-dihydroxy-3-methylpentanoate = (S)-3-methyl-2-oxopentanoate + H2O [RHEA:27694]
  (2R)-2,3-dihydroxy-3-methylbutanoate = 3-methyl-2-oxobutanoate + H2O [RHEA:24809]
Step 4 of 4: branched-chain-amino-acid transaminase (EC 2.6.1.42). Genes: ilvE (FWJ25_15815, A0A5B0VB51)
  L-leucine + 2-oxoglutarate = 4-methyl-2-oxopentanoate + L-glutamate [RHEA:18321]
  L-isoleucine + 2-oxoglutarate = (S)-3-methyl-2-oxopentanoate + L-glutamate [RHEA:24801]
  L-valine + 2-oxoglutarate = 3-methyl-2-oxobutanoate + L-glutamate [RHEA:24813]
